Biotin metabolism - Ruminococcus torques
KEGG pathway rto00780
Organism: Ruminococcus torques (Prokaryotes > Bacteria > Clostridia > Mediterraneibacter)
Genes are placed on KEGG's reference pathway by orthology. The organism may not use every step.
Class: Metabolism > Metabolism of cofactors and vitamins

Biotin biosynthesis, pimeloyl-ACP/CoA => biotin (module M00123, complete in this genome)
Step 1: Pimeloyl-[acyl-carrier protein] => 8-Amino-7-oxononanoate. Pimeloyl-[acyl-carrier protein] + L-Alanine <=> 8-Amino-7-oxononanoate + Acyl-carrier protein + CO2 (R10124, EC 2.3.1.47). Catalysed by 8-amino-7-oxononanoate synthase: RTO_04560.
Step 2: New starting compound: Pimeloyl-CoA => 8-Amino-7-oxononanoate. Pimeloyl-CoA + L-Alanine <=> 8-Amino-7-oxononanoate + CoA + CO2 (R03210, EC 2.3.1.47). Catalysed by 8-amino-7-oxononanoate synthase: RTO_04560.
Step 3: 8-Amino-7-oxononanoate => 7,8-Diaminononanoate. S-Adenosyl-L-methionine + 8-Amino-7-oxononanoate <=> S-Adenosyl-4-methylthio-2-oxobutanoate + 7,8-Diaminononanoate (R03231, EC 2.6.1.62). Catalysed by adenosylmethionine---8-amino-7-oxononanoate aminotransferase: RTO_04550.
Step 4: 7,8-Diaminononanoate => Dethiobiotin. ATP + 7,8-Diaminononanoate + CO2 <=> ADP + Orthophosphate + Dethiobiotin (R03182, EC 6.3.3.3). Catalysed by dethiobiotin synthetase: RTO_04540.
Step 5: Dethiobiotin => Biotin. Dethiobiotin + Sulfur donor + 2 S-Adenosyl-L-methionine + 2 e- + 2 H+ <=> Biotin + 2 L-Methionine + 2 5'-Deoxyadenosine (R01078, EC 2.8.1.6). Catalysed by biotin synthase: RTO_05620, RTO_30350.

Pimeloyl-ACP biosynthesis, BioC-BioH pathway, malonyl-ACP => pimeloyl-ACP (module M00572, partly present)
Step 1: Malonyl-[acyl-carrier protein] => Malonyl-[acp] methyl ester. Reaction R09543. No gene is listed for this step.
Step 2: Malonyl-[acp] methyl ester => 3-Ketoglutaryl-[acp] methyl ester. Malonyl-[acp] methyl ester + Malonyl-[acyl-carrier protein] <=> 3-Ketoglutaryl-[acp] methyl ester + CO2 + Acyl-carrier protein (R10115, EC 2.3.1.179). Catalysed by 3-oxoacyl-[acyl-carrier-protein] synthase II: RTO_10380.
Step 3: 3-Ketoglutaryl-[acp] methyl ester => 3-Hydroxyglutaryl-[acp] methyl ester. 3-Ketoglutaryl-[acp] methyl ester + NADPH + H+ <=> 3-Hydroxyglutaryl-[acp] methyl ester + NADP+ (R10116, EC 1.1.1.100). Catalysed by 3-oxoacyl-[acyl-carrier protein] reductase: RTO_09190, RTO_09370, RTO_10390.
Step 4: 3-Hydroxyglutaryl-[acp] methyl ester => Enoylglutaryl-[acp] methyl ester. 3-Hydroxyglutaryl-[acp] methyl ester <=> Enoylglutaryl-[acp] methyl ester + H2O (R10117, EC 4.2.1.59). Catalysed by 3-hydroxyacyl-[acyl-carrier-protein] dehydratase: RTO_10360.
Step 5: Enoylglutaryl-[acp] methyl ester => Glutaryl-[acp] methyl ester. Reaction R10118. No gene is listed for this step.
Step 6: Glutaryl-[acp] methyl ester => 3-Ketopimeloyl-[acp] methyl ester. Glutaryl-[acp] methyl ester + Malonyl-[acyl-carrier protein] <=> 3-Ketopimeloyl-[acp] methyl ester + CO2 + Acyl-carrier protein (R10119, EC 2.3.1.179). Catalysed by 3-oxoacyl-[acyl-carrier-protein] synthase II: RTO_10380.
Step 7: 3-Ketopimeloyl-[acp] methyl ester => 3-Hydroxypimeloyl-[acp] methyl ester. 3-Ketopimeloyl-[acp] methyl ester + NADPH + H+ <=> 3-Hydroxypimeloyl-[acp] methyl ester + NADP+ (R10120, EC 1.1.1.100). Catalysed by 3-oxoacyl-[acyl-carrier protein] reductase: RTO_09190, RTO_09370, RTO_10390.
Step 8: 3-Hydroxypimeloyl-[acp] methyl ester => Enoylpimeloyl-[acp] methyl ester. 3-Hydroxypimeloyl-[acp] methyl ester <=> Enoylpimeloyl-[acp] methyl ester + H2O (R10121, EC 4.2.1.59). Catalysed by 3-hydroxyacyl-[acyl-carrier-protein] dehydratase: RTO_10360.
Step 9: Enoylpimeloyl-[acp] methyl ester => Pimeloyl-[acyl-carrier protein] methyl ester. Reaction R10122. No gene is listed for this step.
Step 10: Pimeloyl-[acyl-carrier protein] methyl ester => Pimeloyl-[acyl-carrier protein]. Reaction R09725. No gene is listed for this step.

Further reactions
  Pimelate => Pimeloyl-CoA. ATP + Pimelate + CoA <=> AMP + Diphosphate + Pimeloyl-CoA (R03209, EC 6.2.1.14). Catalysed by 6-carboxyhexanoate--CoA ligase: RTO_04560.
  8-Amino-7-(carboxyamino)nonanoate => Dethiobiotin. 8-Amino-7-(carboxyamino)nonanoate + ATP <=> Dethiobiotin + ADP + Orthophosphate (R12934, EC 6.3.3.3). Catalysed by dethiobiotin synthetase: RTO_04540.
  Biotin => Biotinyl-5'-AMP. ATP + Biotin <=> Diphosphate + Biotinyl-5'-AMP (R01074, EC 6.3.4.15). Catalysed by BirA family transcriptional regulator, biotin operon repressor / biotin---[acetyl-CoA-carboxylase] ligase: RTO_30410.
  Biotinyl-5'-AMP => Holo-[carboxylase]. Biotinyl-5'-AMP + Apo-[carboxylase] <=> AMP + Holo-[carboxylase] (R05145, EC 6.3.4.15). Catalysed by BirA family transcriptional regulator, biotin operon repressor / biotin---[acetyl-CoA-carboxylase] ligase: RTO_30410.

Modules complete in this genome
  Biotin biosynthesis, pimeloyl-ACP/CoA => biotin (M00123)
  Biotin biosynthesis, BioW pathway, pimelate => pimeloyl-CoA => biotin (M00577)
